One subsystem of EMBL GEMs Streptococcus caballi DSM 19004, a genome-scale metabolic model of Streptococcus caballi DSM 19004: 69 reactions and 54 genes.
The model file names no subsystems; reactions are grouped by the subsystem or pathway that their identifiers have in BiGG, VMH, KEGG or MetaCyc, so a group may be only a fragment of its pathway.

- Chorismate + L-Glutamine => 4-amino-4-deoxychorismate + L-Glutamate in the cytosol. 4-amino-4-deoxychorismate synthase (EC 2.6.1.85), encoded by WP_018363377.1.
- 4-amino-4-deoxychorismate => 4-Aminobenzoate + H+ + Pyruvate in the cytosol. 4-aminobenzoate synthase (EC 4.1.3.38), encoded by WP_018363377.1 or WP_018363780.1.
- 4-Aminobenzoate + 6-hydroxymethyl-dihydropterin pyrophosphate => Dihydropteroate + Diphosphate in the cytosol. Dihydropteroate synthase (EC 2.5.1.15), encoded by WP_018364502.1.
- ATP + Dihydropteroate + L-Glutamate => ADP + 7,8-Dihydrofolate + H+ + Phosphate in the cytosol. Dihydrofolate synthase (EC 6.3.2.17), encoded by WP_018364504.1 or WP_026216201.1.
- 7,8-Dihydrofolate + H+ + NADPH <=> NADP+ + 5,6,7,8-Tetrahydrofolate in the cytosol. Dihydrofolate reductase (EC 1.5.1.3), encoded by WP_018365325.1.
- 2-Demethylmenaquinol 8 + S-Adenosyl-L-methionine => S-Adenosyl-L-homocysteine + H+ + Menaquinol 8 in the cytosol. S-adenosylmethione:2-demthylmenaquinole methyltransferase (menaquinone 8) (EC 2.1.1.163), encoded by WP_018363775.1.
- Dethiobiotin + 2 Sulfur <=> Biotin + Hydrogen sulfide in the cytosol. Biotin synthase (EC 2.8.1.6), no gene assigned.
- D-Ribulose 5-phosphate => 3,4-dihydroxy-2-butanone 4-phosphate + Formate + H+ in the cytosol. 3,4-Dihydroxy-2-butanone-4-phosphate synthase (EC 4.1.99.12), encoded by WP_018363929.1.
- 4-(1-D-Ribitylamino)-5-aminouracil + 3,4-dihydroxy-2-butanone 4-phosphate => 6,7-Dimethyl-8-(1-D-ribityl)lumazine + 2 H2O + Phosphate in the cytosol. Riboflavin synthase (EC 2.5.1.78), encoded by WP_018363928.1 and WP_018363930.1.
- 2 6,7-Dimethyl-8-(1-D-ribityl)lumazine => 4-(1-D-Ribitylamino)-5-aminouracil + Riboflavin in the cytosol. Riboflavin synthase (EC 2.5.1.9), encoded by WP_018363928.1 or WP_018363930.1 or (WP_018363928.1 and WP_018363930.1).
- H+ + NADPH + Riboflavin => NADP+ + Reduced riboflavin in the cytosol. Flavin reductase (EC 1.5.1.41), encoded by WP_018364295.1.
- H+ + NADH + Riboflavin => NAD+ + Reduced riboflavin in the cytosol. Flavin reductase (NAD) (EC 1.5.1.41), encoded by WP_018364295.1.
- ATP + Riboflavin => ADP + FMN + H+ in the cytosol. Riboflavin kinase (EC 2.7.1.26), encoded by WP_018364641.1.
- ATP + FMN + H+ => FAD + Diphosphate in the cytosol. FMN adenylyltransferase (EC 2.7.7.2), encoded by WP_018364641.1.
- Oxidized glutathione + H+ + NADPH <=> 2 Reduced glutathione + NADP+ in the cytosol. Glutathione oxidoreductase (EC 1.8.1.7), encoded by WP_018363543.1 or WP_018364292.1 or WP_018364694.1.
- GTP + H2O => 2-Amino-4-hydroxy-6-(erythro-1,2,3-trihydroxypropyl)dihydropteridine triphosphate + Formate + H+ in the cytosol. GTP cyclohydrolase I (EC 3.5.4.16), encoded by WP_018364503.1.
- 2-Amino-4-hydroxy-6-(erythro-1,2,3-trihydroxypropyl)dihydropteridine triphosphate + H2O => Dihydroneopterin monophosphate + H+ + Diphosphate in the cytosol. Dihydroneopterin triphosphate pyrophosphatase (EC 3.6.1.67), encoded by WP_018363436.1 or WP_018365151.1 or WP_018365224.1.
- Dihydroneopterin monophosphate + H2O => Dihydroneopterin + Phosphate in the cytosol. Dihydroneopterin monophosphate dephosphorylase (EC 3.6.1.-), encoded by WP_018365224.1 or WP_018365269.1.
- Dihydroneopterin <=> 6-hydroxymethyl dihydropterin + Glycolaldehyde in the cytosol. Dihydroneopterin aldolase reversible (EC 4.1.2.25), encoded by WP_018364501.1.
- 6-hydroxymethyl dihydropterin + ATP => 6-hydroxymethyl-dihydropterin pyrophosphate + AMP + H+ in the cytosol. 6-hydroxymethyl-dihydropterin pyrophosphokinase (EC 2.7.6.3), encoded by WP_018364500.1.
- GTP + 3 H2O => 2,5-Diamino-6-(ribosylamino)-4-(3H)-pyrimidinone 5'-phosphate + Formate + 2 H+ + Diphosphate in the cytosol. GTP cyclohydrolase II (25drapp) (EC 3.5.4.25), encoded by WP_018363929.1.
- 2,5-Diamino-6-(ribosylamino)-4-(3H)-pyrimidinone 5'-phosphate + H+ + H2O => 5-Amino-6-(5'-phosphoribosylamino)uracil + Ammonium in the cytosol. Diaminohydroxyphosphoribosylaminopryrimidine deaminase (25drapp) (EC 3.5.4.26), no gene assigned.
- 5-Amino-6-(5'-phosphoribosylamino)uracil + H+ + NADPH => 5-Amino-6-(5'-phosphoribitylamino)uracil + NADP+ in the cytosol. 5-amino-6-(5-phosphoribosylamino)uracil reductase (EC 1.1.1.193), encoded by WP_018363931.1.
- 5-Amino-6-(5'-phosphoribitylamino)uracil + H2O => 4-(1-D-Ribitylamino)-5-aminouracil + Phosphate in the cytosol. Pyrimidine phosphatase (EC 3.1.3.-), no gene assigned.
- ATP + GTP => AMP + Guanosine 3'-diphosphate 5'-triphosphate + H+ in the cytosol. GTP diphosphokinase (EC 2.7.6.5), encoded by WP_018363978.1 or WP_018364746.1.
- Guanosine 3'-diphosphate 5'-triphosphate + H2O => GTP + Diphosphate in the cytosol. Guanosine 3'-diphosphate 5'-triphosphate 3'-diphosphatase (EC 3.1.7.2), no gene assigned.
- Isopentenyl diphosphate <=> Dimethylallyl diphosphate in the cytosol. Isopentenyl-diphosphate D-isomerase (EC 5.3.3.2), encoded by WP_018365334.1.
- Dimethylallyl diphosphate + Isopentenyl diphosphate => Geranyl diphosphate + Diphosphate in the cytosol. Dimethylallyltranstransferase (EC 2.5.1.1), encoded by WP_018365200.1.
- Geranyl diphosphate + Isopentenyl diphosphate => Farnesyl diphosphate + Diphosphate in the cytosol. Geranyltranstransferase (EC 2.5.1.10), encoded by WP_018365200.1.
- Farnesyl diphosphate + 5 Isopentenyl diphosphate => All-trans-Octaprenyl diphosphate + 5 Diphosphate in the cytosol. Octaprenyl pyrophosphate synthase (EC 2.5.1.90), no gene assigned.
- 1,4-Dihydroxy-2-naphthoate + All-trans-Octaprenyl diphosphate => 2-Demethylmenaquinone 8 + CO2 + H+ + Diphosphate in the cytosol. 1,4-dihydroxy-2-naphthoate octaprenyltransferase, no gene assigned.
- Farnesyl diphosphate + 8 Isopentenyl diphosphate => 8 Diphosphate + Undecaprenyl diphosphate in the cytosol. Undecaprenyl diphosphate synthase (EC 2.5.1, 2.5.1.31, 2.5.1.), encoded by WP_018364604.1.
- H2O + NAD+ => AMP + 2 H+ + NMN in the cytosol. NAD diphosphatase (EC 3.6.1.9), encoded by WP_018364300.1 or WP_026216252.1.
- ATP + H+ + NMN => NAD+ + Diphosphate in the cytosol. Nicotinamide-nucleotide adenylyltransferase (EC 2.7.7.18), encoded by WP_018363771.1 or WP_018364907.1.
- ATP + NAD+ => ADP + H+ + NADP+ in the cytosol. NAD kinase (EC 2.7.1.23), encoded by WP_018364745.1.
- H2O + NADP+ => NAD+ + Phosphate in the cytosol. NADP phosphatase (EC 3.1.3.-), no gene assigned.
- ATP + Deamino-NAD+ + Ammonium => AMP + H+ + NAD+ + Diphosphate in the cytosol. NAD synthase (nh3) (EC 6.3.1.5), encoded by WP_018363635.1 or WP_018365463.1.
- H2O + Nicotinamide => Nicotinate + Ammonium in the cytosol. Nicotinamidase (EC 3.5.1.19), encoded by WP_018363749.1 or WP_018364801.1.
- O-Succinylbenzoyl-CoA => CoA + 1,4-Dihydroxy-2-naphthoate in the cytosol. Naphthoate synthase (EC 4.1.3.36), no gene assigned.
- ATP + H+ + Octanoate (n-C8:0) => AMP + Octanoate (protein bound) + Diphosphate in the cytosol. Octanoate non-lipoylated apo domain ligase, encoded by WP_018363490.1.
- [4Fe-4S] iron-sulfur cluster + 2 S-Adenosyl-L-methionine + H+ + NAD+ + Octanoate (protein bound) => [2Fe-2S] iron-sulfur cluster + 2 5'-Deoxyadenosine + 2 Fe2+ + Lipoate (protein bound) + 2 L-Methionine + NADH in the cytosol. Lipoate synthase, no gene assigned.
- [2Fe-2S] iron-sulfur cluster + S-Adenosyl-L-methionine + Dethiobiotin => [2Fe-1S] desulfurated iron-sulfur cluster + Biotin + 5'-Deoxyadenosine + H+ + L-Methionine in the cytosol. Biotin synthase, no gene assigned.
- [2Fe-1S] desulfurated iron-sulfur cluster + IscS with bound sulfur + IscU scaffold protein => 4 H+ + IscS sulfur acceptor protein + IscU with bound [2Fe-2S] cluster in the cytosol. ISC [2Fe-2S] regeneration, encoded by WP_018364559.1 and WP_018364750.1.
- L-Cysteine + IscS sulfur acceptor protein => L-Alanine + IscS with bound sulfur in the cytosol. ISC Cysteine desulfuration, encoded by WP_018364750.1.
- L-Alanine + Pyridoxal 5'-phosphate => Pyridoxamine 5'-phosphate + Pyruvate in the cytosol. Alanine transaminase, encoded by WP_018364732.1.
- H2O + Pyridoxamine 5'-phosphate => Phosphate + Pyridoxamine in the cytosol. Hypothetical enyme (EC 3.1.3.74), encoded by WP_018363547.1.
- H2O + O2 + Pyridoxamine 5'-phosphate => Hydrogen peroxide + Ammonium + Pyridoxal 5'-phosphate in the cytosol. Pyridoxamine 5'-phosphate oxidase (EC 1.4.3.5), no gene assigned.
- D-Alanine + Pyridoxal 5'-phosphate => Pyridoxamine 5'-phosphate + Pyruvate in the cytosol. D-alanine transaminase, encoded by WP_018364732.1.
- FADH2 + 2 Fe2+ + 2 IscS with bound sulfur + IscU with bound [2Fe-2S] cluster => FAD + 6 H+ + 2 IscS sulfur acceptor protein + IscU with two bound [2Fe-2S] clusters in the cytosol. ISC [2Fe-2S] Synthesis II, encoded by WP_018364559.1 and WP_018364750.1.
- FADH2 + 2 H+ + IscU with two bound [2Fe-2S] clusters => FAD + IscU with bound [4Fe-4S] cluster in the cytosol. ISC [4Fe-4S] Reduction, encoded by WP_018364559.1 and WP_018364750.1.
- 4 H+ + IscU with bound [4Fe-4S] cluster => [4Fe-4S] iron-sulfur cluster + IscU scaffold protein in the cytosol. ISC [4Fe-4S] Transfer, encoded by WP_018364559.1 and WP_018364750.1.
- 4 H+ + IscU with bound [2Fe-2S] cluster => [2Fe-2S] iron-sulfur cluster + IscU scaffold protein in the cytosol. ISC [2Fe-2S] Transfer, encoded by WP_018364559.1 and WP_018364750.1.
- 5'-Deoxyadenosine + H2O => 5'-deoxyribose + Adenine in the cytosol. 5'-deoxyadenosine nuclosidase, encoded by WP_018364258.1.
- ATP + (R)-Pantothenate => D-4'-Phosphopantothenate + ADP + H+ in the cytosol. Pantothenate kinase (EC 2.7.1.33), encoded by WP_018365408.1.
- D-4'-Phosphopantothenate + CTP + L-Cysteine => N-((R)-4-Phosphopantothenoyl)-L-cysteine + CMP + H+ + Diphosphate in the cytosol. Phosphopantothenate-cysteine ligase (EC 6.3.2.5), encoded by WP_018364690.1 or WP_018364691.1.
- N-((R)-4-Phosphopantothenoyl)-L-cysteine + H+ => CO2 + Pantetheine 4'-phosphate in the cytosol. Phosphopantothenoylcysteine decarboxylase (EC 4.1.1.36), encoded by WP_018364690.1 or WP_018364691.1.
- ATP + H+ + Pantetheine 4'-phosphate => Dephospho-CoA + Diphosphate in the cytosol. Pantetheine-phosphate adenylyltransferase (EC 2.7.7.3), encoded by WP_018365109.1.
- ATP + Dephospho-CoA => ADP + CoA + H+ in the cytosol. Dephospho-CoA kinase (EC 2.7.1.24), encoded by WP_018363481.1 or WP_026216278.1.
- ATP + Pyridoxal => ADP + H+ + Pyridoxal 5'-phosphate in the cytosol. Pyridoxal kinase (EC 2.7.1.35), no gene assigned.
- ATP + N Ribosylnicotinamide C11H15N2O5 => ADP + H+ + NMN in the cytosol. Ribosylnicotinamide kinase (EC 2.7.1.22), encoded by WP_018364907.1.
- ATP + Thiamin => ADP + H+ + Thiamin monophosphate in the cytosol. Thiamine kinase (EC 2.7.1.89), no gene assigned.
- ATP + Thiamin monophosphate => ADP + Thiamine diphosphate in the cytosol. Thiamine-phosphate kinase (EC 2.7.4.16), no gene assigned.
- H2O + Thiamine diphosphate => H+ + Phosphate + Thiamin monophosphate in the cytosol. Thiamin pyrophosphatase (EC 3.6.1.15), encoded by WP_018365269.1.
- 2-Methyl-4-amino-5-hydroxymethylpyrimidine diphosphate + H2O => 4-Amino-2-methyl-5-phosphomethylpyrimidine + H+ + Phosphate in the cytosol. 2-Methyl-4-amino-5-hydroxymethylpyrimidine diphosphatase, encoded by WP_018364063.1 or WP_018364322.1 or WP_018365269.1.
- 4-Amino-2-methyl-5-phosphomethylpyrimidine + ATP => 2-Methyl-4-amino-5-hydroxymethylpyrimidine diphosphate + ADP in the cytosol. Phosphomethylpyrimidine kinase (EC 2.7.4.7), encoded by WP_018364890.1.
- 4-Hydroxy-L-threonine + ATP => ADP + H+ + O-Phospho-4-hydroxy-L-threonine in the cytosol. 4-Hydroxy-L-threonine kinase (EC 2.7.1), no gene assigned.
- H2O + O-Phospho-4-hydroxy-L-threonine => 4-Hydroxy-L-threonine + Phosphate in the cytosol. 4-Hydroxy-L-threonine synthase (EC 4.2.3.1), encoded by WP_018363830.1.
- H2O + Pyridoxine 5'-phosphate => Phosphate + Pyridoxine in the cytosol. Pyridoxine 5-phosphate phosphatase (EC 3.1.3.74), encoded by WP_018363547.1 or WP_018364535.1.
- ATP + Pyridoxine => ADP + H+ + Pyridoxine 5'-phosphate in the cytosol. Pyridoxine kinase (EC 2.7.1.35), no gene assigned.

Genes: WP_018364063.1, WP_018364322.1, WP_018365269.1, WP_018363830.1, WP_018364258.1, WP_018363377.1, WP_018363780.1, WP_018364732.1, WP_018363775.1, WP_018363931.1, WP_018363929.1, WP_018365325.1, WP_018364504.1, WP_026216201.1, WP_018364501.1, WP_018364502.1, WP_018365200.1, WP_018365224.1, WP_018363436.1, WP_018365151.1, WP_018363481.1, WP_026216278.1, WP_018364295.1, WP_018364641.1, WP_018363543.1, WP_018364292.1, WP_018364694.1, WP_018364503.1, WP_018363978.1, WP_018364746.1, WP_018364500.1, WP_018363547.1, WP_018364559.1, WP_018364750.1, WP_018365334.1, WP_018364300.1, WP_026216252.1, WP_018364745.1, WP_018363635.1, WP_018365463.1, WP_018363771.1, WP_018364907.1, WP_018363749.1, WP_018364801.1, WP_018363490.1, WP_018364535.1, WP_018364890.1, WP_018365408.1, WP_018364690.1, WP_018364691.1, WP_018365109.1, WP_018363928.1, WP_018363930.1, WP_018364604.1

Subsystem: Cofactor and Prosthetic Group Biosynthesis